L-isoleucine biosynthesis in Zoogloea dura

Class: Amino-acid biosynthesis. Proteins placed by automatic annotation (unreviewed entries).

Sub-pathway: 2-oxobutanoate from L-threonine
Step 1 of 1: threonine ammonia-lyase (EC 4.3.1.19). Genes: ilvA (HHL15_05270, A0A848G236)
  L-threonine = 2-oxobutanoate + NH4(+) [RHEA:22108]

Sub-pathway: L-isoleucine from 2-oxobutanoate
Step 1 of 4: acetolactate synthase (EC 2.2.1.6). Genes: ilvN (HHL15_07185, A0A848G322), HHL15_07215 (A0A848G3B0), ilvN (HHL15_07210, A0A848G3G4), ilvB (HHL15_07190, A0A848G7C7)
  2 pyruvate + H(+) = (2S)-2-acetolactate + CO2 [RHEA:25249]
Step 2 of 4: ketol-acid reductoisomerase (NADP(+)) (EC 1.1.1.86); ketol-acid reductoisomerase [NAD(P)(+)] (EC 1.1.1.383). Genes: ilvC (HHL15_07205, A0A848G2L7)
  (2R)-2,3-dihydroxy-3-methylbutanoate + NADP(+) = (2S)-2-acetolactate + NADPH + H(+) [RHEA:22068]
  (2R,3R)-2,3-dihydroxy-3-methylpentanoate + NADP(+) = (S)-2-ethyl-2-hydroxy-3-oxobutanoate + NADPH + H(+) [RHEA:13493]
Step 3 of 4: dihydroxy-acid dehydratase (EC 4.2.1.9). Genes: ilvD (HHL15_23395, A0A848GE63)
  (2R,3R)-2,3-dihydroxy-3-methylpentanoate = (S)-3-methyl-2-oxopentanoate + H2O [RHEA:27694]
  (2R)-2,3-dihydroxy-3-methylbutanoate = 3-methyl-2-oxobutanoate + H2O [RHEA:24809]
Step 4 of 4: branched-chain-amino-acid transaminase (EC 2.6.1.42). Genes: ilvE (HHL15_22295, A0A848G890)
  L-isoleucine + 2-oxoglutarate = (S)-3-methyl-2-oxopentanoate + L-glutamate [RHEA:24801]
  L-leucine + 2-oxoglutarate = 4-methyl-2-oxopentanoate + L-glutamate [RHEA:18321]
  L-valine + 2-oxoglutarate = 3-methyl-2-oxobutanoate + L-glutamate [RHEA:24813]
